One subsystem of 72557.38 (emmamglass/ProbioticsAndWomensHealth), a genome-scale metabolic model of Achromobacter ruhlandii: 7 reactions and 3 genes.
The model file names no subsystems; reactions are grouped by the subsystem or pathway that their identifiers have in BiGG, VMH, KEGG or MetaCyc, so a group may be only a fragment of its pathway.
The model names genes by KEGG entries, such as adt:APT56_00175. These are probably homologs, not this organism's own genes.

reaction | equation | compartment | EC | gene rule | PMID
L-methionine:2-oxo-acid aminotransferase | 2-Oxo acid + L-Methionine ⇌ 4-methylthio 2-oxobutyrate + L-Amino acid | cytosol | 2.6.1.-, 2.6.1.88 | adt:APT56_00175 | -
2-(2'-methylthio)ethylmalate hydroxymutase | 2-(2'-Methylthio)ethylmalate ⇌ 3-(2'-Methylthio)ethylmalate | cytosol | 5.4.4.- | adt:APT56_27105 or adt:APT56_09780 | -
2-(3'-methylthio)heptylmalate hydroxymutase | 2-(7'-Methylthio)heptylmalate ⇌ 3-(7'-Methylthio)heptylmalate | cytosol | 5.4.4.- | adt:APT56_27105 or adt:APT56_09780 | -
2-(3'-methylthio)butylmalate hydroxymutase | 2-(4'-Methylthio)butylmalate ⇌ 3-(4'-Methylthio)butylmalate | cytosol | 5.4.4.- | adt:APT56_27105 or adt:APT56_09780 | -
2-(3'-methylthio)pentylmalate hydroxymutase | 2-(5'-Methylthio)pentylmalate ⇌ 3-(5'-Methylthio)pentylmalate | cytosol | 5.4.4.- | adt:APT56_27105 or adt:APT56_09780 | -
2-(3'-methylthio)hexylmalate hydroxymutase | 2-(6'-Methylthio)hexylmalate ⇌ 3-(6'-Methylthio)hexylmalate | cytosol | 5.4.4.- | adt:APT56_27105 or adt:APT56_09780 | -
2-(3'-methylthio)propylmalate hydroxymutase | 2-(3'-Methylthio)propylmalate ⇌ 3-(3'-Methylthio)propylmalate | cytosol | 5.4.4.- | adt:APT56_27105 or adt:APT56_09780 | -

Genes: adt:APT56_00175, adt:APT56_27105, adt:APT56_09780

Subsystem: Glucosinolate biosynthesis